Protoheme biosynthesis in Onchocerca ochengi

Class: Porphyrin-containing compound metabolism. Proteins placed by automatic annotation (unreviewed entries).

Sub-pathway: protoheme from protoporphyrin-IX
Step 1 of 1: protoporphyrin ferrochelatase (EC 4.98.1.1). Genes: NOO_LOCUS9359 (A0A182EMR5)
  heme b + 2 H(+) = protoporphyrin IX + Fe(2+) [RHEA:22584]
